Sucrose metabolism in Ligilactobacillus agilis DSM 20509

Class: Glycan biosynthesis. Proteins placed by automatic annotation (unreviewed entries).

Other members. Genes: FC14_GL000005 (A0A0R2A9Q9)
